Organism: Epilithonimonas bovis DSM 19482. Proteins placed by automatic annotation (unreviewed entries).

Sub-pathway: GMP from XMP (L-Gln route)
Step 1 of 1: GMP synthase (glutamine-hydrolyzing) (EC 6.3.5.2). Genes: guaA (SAMN05660493_01217, A0A1U7PX29)
  XMP + L-glutamine + ATP + H2O = GMP + L-glutamate + AMP + diphosphate + 2 H(+) [RHEA:11680]

Pathway: GMP biosynthesis (purine metabolism) in Epilithonimonas bovis DSM 19482.
